Organism: Lactuca sativa
Source: MapMan bin assignment (PLAZA 5.0)

Genes assigned to this bin (1):
- Lsat_1_v5_gn_3_114561

MapMan bin: Protein modification > phosphorylation > protein kinase (TLK)
Identifier: 18.4.20
Parent bin: Protein modification > phosphorylation
